Multi-process regulation > Rop-GTPase regulatory system > RopGEF guanine nucleotide exchange factor activities
Physcomitrium patens, MapMan bin assignment (PLAZA 5.0)

Identifier: 27.4.3
Parent bin: Multi-process regulation > Rop-GTPase regulatory system
Child terms with annotated genes: Multi-process regulation > Rop-GTPase regulatory system > RopGEF guanine nucleotide exchange factor activities > exchange factor (PRONE) (6); Multi-process regulation > Rop-GTPase regulatory system > RopGEF guanine nucleotide exchange factor activities > exchange factor (DHR2) (6); Multi-process regulation > Rop-GTPase regulatory system > RopGEF guanine nucleotide exchange factor activities > exchange factor (SWAP70) (2)

Multi-process regulation > Rop-GTPase regulatory system > RopGEF guanine nucleotide exchange factor activities > exchange factor (PRONE) (6):
- LOC112278894 (rop guanine nucleotide exchange factor 7)
- LOC112279101 (rop guanine nucleotide exchange factor 1)
- LOC112285730 (rop guanine nucleotide exchange factor 7)
- LOC112288025 (rop guanine nucleotide exchange factor 7)
- LOC112289738 (rop guanine nucleotide exchange factor 7)
- LOC112291338 (rop guanine nucleotide exchange factor 7)

Multi-process regulation > Rop-GTPase regulatory system > RopGEF guanine nucleotide exchange factor activities > exchange factor (DHR2) (6):
LOC112279271, LOC112279936, LOC112281128, LOC112286556, LOC112287577, LOC112292057

Multi-process regulation > Rop-GTPase regulatory system > RopGEF guanine nucleotide exchange factor activities > exchange factor (SWAP70) (2):
- LOC112276076 (uncharacterized LOC112276076)
- LOC112290691 (uncharacterized LOC112290691)
